# Sesquiterpenoid and triterpenoid biosynthesis - Syntrophotalea acetylenica
KEGG pathway pace00909
Organism: Syntrophotalea acetylenica (Prokaryotes > Bacteria > Thermodesulfobacteriota > Syntrophotalea)
Projected from a reference pathway through KEGG orthologs, so not all of it need apply to this organism.
Class: Metabolism > Metabolism of terpenoids and polyketides

Sesquiterpenoids (C15 terpenoids) are a group of terpenoids consisting of three isoprene units. They are derive from farnesyl diphosphate (FPP) and can be cyclized to produce various skeletal structures. Sesquiterpenoid biosynthesis begins with the loss of diphosphate from FPP under the action of sesquiterpene synthesis enzymes, generating an allylic cation that is highly susceptible to intramolecular attacks. Cyclization of the farnesyl cation may take place onto either of the remaining double bonds with the result that 6-, 10-, or 11-membered rings may be formed. Many sesquiterpenoids have been isolated from plants, fungi, marine organisms, and Streptomyces species. This map shows a few examples of acyclic and cyclic sesquiterpenoids.

Reactions:
- Squalene <=> Diploptene (R07322, EC 5.4.99.17). Catalysed by squalene-hopene/tetraprenyl-beta-curcumene cyclase: A6070_01815.
- Squalene => Diplopterol. Squalene + H2O <=> Diplopterol (R07323, EC 4.2.1.129). Catalysed by squalene-hopene/tetraprenyl-beta-curcumene cyclase: A6070_01815.
